Organism: Glycine soja

Inferred computationally, by protein orthology, from the curated rice pathway; names of forms and residue numbers follow that pathway's proteins.

Steps in order:

Reaction 1: Conversion of L-Val to KIV
Inputs: 2OG + L-Val
Outputs: KIV + L-Glu
Takes place in: mitochondrial matrix
Enzyme or catalyst: Homologues of Branched-chain amino acid aminotransferase, branched-chain-amino-acid:2-oxoglutarate transaminase activity (EC 2.6.1.42)
Where:
  2OG = 2-oxoglutarate(2-)
  L-Val = L-valine zwitterion
  KIV = 3-methyl-2-oxobutanoate
  L-Glu = L-glutamate(1-)
  Homologues of Branched-chain amino acid aminotransferase = any of LOC114414800, LOC114421692, LOC114408798, LOC114419449, LOC114419451
Followed by: step 2

Reaction 2: Conversion of KIV to ISB-CoA
Inputs: CoA-SH + KIV + NAD+
Outputs: CO2 + ISB-CoA + NADH
Takes place in: mitochondrial matrix
Enzyme or catalyst: 2-oxoisovalerate dehydrogenase, obsolete branched-chain alpha-keto acid dehydrogenase activity (EC 1.2.1.25)
Where:
  CoA-SH = coenzyme A(4-)
  ISB-CoA = isobutyryl-CoA(4-)
  2-oxoisovalerate dehydrogenase = complex of Homologues of 2-oxoisovalerate dehydrogenase alpha subunit, Homologues of Branched-chain alpha-keto acid decarboxylase E1 beta subunit
  Homologues of 2-oxoisovalerate dehydrogenase alpha subunit = any of LOC114410086, LOC114410364, LOC114415472
  Homologues of Branched-chain alpha-keto acid decarboxylase E1 beta subunit = any of LOC114415024, LOC114406203
Followed by: step 3

Reaction 3: Conversion of ISB-CoA to MACR-CoA
Inputs: FAD + ISB-CoA
Outputs: FADH2 + MACR-CoA
Takes place in: mitochondrial matrix
Enzyme or catalyst: Homologues of Isovaleryl-CoA dehydrogenase, 3-methylbutanoyl-CoA dehydrogenase activity (EC 1.3.8.4)
Where:
  MACR-CoA = methacrylyl-CoA(4-)
  Homologues of Isovaleryl-CoA dehydrogenase = any of LOC114378150, LOC114377430
Followed by: step 4

Reaction 4: Conversion of MACR-CoA to 3-hydroxy-isobutyryl-CoA
Inputs: H2O + MACR-CoA
Outputs: 3-hydroxy-isobutyryl-CoA
Takes place in: mitochondrial matrix
Enzyme or catalyst: Homologues of enoyl-CoA hydratase, enoyl-CoA hydratase activity (EC 4.2.1.17)
Where:
  3-hydroxy-isobutyryl-CoA = 3-hydroxy-2-methylpropanoyl-CoA
  Homologues of enoyl-CoA hydratase = any of LOC114412205, LOC114394220
Followed by: step 5

Reaction 5: Conversion of 3-hydroxy-isobutyryl-CoA to 3-hydroxy-isobutyrate
Inputs: H2O + 3-hydroxy-isobutyryl-CoA
Outputs: 3-hydroxy-isobutyrate + CoA-SH
Takes place in: mitochondrial matrix
Enzyme or catalyst: Homologues of Hydroxyisobutyryl-CoA hydrolase, 3-hydroxyisobutyryl-CoA hydrolase activity (EC 3.1.2.4)
Where:
  3-hydroxy-isobutyrate = 3-hydroxyisobutyric acid
  Homologues of Hydroxyisobutyryl-CoA hydrolase = any of LOC114383008, LOC114393335
Followed by: step 6

Reaction 6: Conversion of 3-hydroxy-isobutyrate to methylmalonate-semialdehyde
Inputs: 3-hydroxy-isobutyrate + NAD+
Outputs: NADH + methylmalonate-semialdehyde
Takes place in: mitochondrial matrix
Enzyme or catalyst: Homologues of 3-hydroxyisobutyrate dehydrogenase [mitochondrial inner membrane], 3-hydroxyisobutyrate dehydrogenase activity (EC 1.1.1.31)
Where:
  methylmalonate-semialdehyde = (S)-methylmalonate semialdehyde
  Homologues of 3-hydroxyisobutyrate dehydrogenase = any of LOC114386757, LOC114367182
Followed by: step 7

Reaction 7: Conversion of methylmalonate-semialdehyde to Propionyl-CoA
Inputs: methylmalonate-semialdehyde + CoA-SH + NAD+
Outputs: PROP-CoA + CO2 + NADH
Takes place in: mitochondrial matrix
Enzyme or catalyst: Homologues of Methylmalonate-semialdehyde dehydrogenase, methylmalonate-semialdehyde dehydrogenase (acylating, NAD+) activity (EC 1.2.1.27)
Where:
  PROP-CoA = propionyl-CoA(4-)
  Homologues of Methylmalonate-semialdehyde dehydrogenase = any of LOC114388180, LOC114419427, LOC114423044, LOC114421362

Genes (22): LOC114367182, LOC114377430, LOC114378150, LOC114383008, LOC114386757, LOC114388180, LOC114393335, LOC114394220, LOC114406203, LOC114408798, LOC114410086, LOC114410364, LOC114412205, LOC114414800, LOC114415024, LOC114415472, LOC114419427, LOC114419449, LOC114419451, LOC114421362, LOC114421692, LOC114423044

Pathway: Valine degradation
Plant Reactome R-GSO-1119479; GO: L-valine catabolic process (GO:0006574)

Part of: Amino acid catabolism